Amino acid metabolism > biosynthesis > aspartate family > aspartate-derived amino acids > aspartate-semialdehyde dehydrogenase
Beta vulgaris, MapMan bin assignment (PLAZA 5.0)

Identifier: 4.1.2.2.2
Parent bin: Amino acid metabolism > biosynthesis > aspartate family > aspartate-derived amino acids

Genes assigned to this bin (1):
- EL10Ac9g22864
